Organism: Daucus carota
Source: MapMan bin assignment (PLAZA 5.0)

Genes assigned to this bin (2):
- DCAR_004529
- DCAR_032108

MapMan bin: Protein biosynthesis > ribosome biogenesis > small ribosomal subunit (SSU) > SSU proteome > component RPS26
Identifier: 17.1.3.1.27
Parent bin: Protein biosynthesis > ribosome biogenesis > small ribosomal subunit (SSU) > SSU proteome
